One subsystem of EMBL GEMs Methylobrevis pamukkalensis PK2, a genome-scale metabolic model of Methylobrevis pamukkalensis PK2: 22 reactions and 17 genes.
The model file names no subsystems; reactions are grouped by the subsystem or pathway that their identifiers have in BiGG, VMH, KEGG or MetaCyc, so a group may be only a fragment of its pathway.

- H2O + Two disacharide linked murein units, tripeptide crosslinked tetrapeptide (A2pm->D-ala) (middle of chain) → Two linked disacharide tetrapeptide and tripeptide murein units (uncrosslinked, middle of chain) in the periplasm. Murein D,D-endopeptidase (murein3px4p) (periplasm), encoded by WP_083255656.1.
- Two linked disacharide tetrapeptide and tripeptide murein units (uncrosslinked, middle of chain) → N-Acetyl-D-glucosamine(anhydrous)N-Acetylmuramyl-tripeptide + N-Acetyl-D-glucosamine(anhydrous)N-Acetylmuramyl-tetrapeptide in the periplasm. Murein lytic transglycosylase (murein4p3p) (periplasm), encoded by WP_083255386.1 or WP_083255603.1.
- N-Acetyl-D-glucosamine(anhydrous)N-Acetylmuramyl-tripeptide + H2O → L-alanine-D-glutamate-meso-2,6-diaminoheptanedioate + N-Acetyl-D-glucosamine(anhydrous)N-Acetylmuramic acid in the periplasm. N-Acetyl-D-glucosamine(anhydrous)N-Acetylmuramyl-tripeptide amidase (periplasm), encoded by WP_069306402.1.
- ATP [cytosol] + H2O [cytosol] + L-alanine-D-glutamate-meso-2,6-diaminoheptanedioate [periplasm] → L-alanine-D-glutamate-meso-2,6-diaminoheptanedioate [cytosol] + ADP [cytosol] + H+ [cytosol] + Phosphate [cytosol]. Tripeptide (LalaDgluMdap) transport via ABC system (periplasm), encoded by WP_069306500.1 and WP_069306986.1 and WP_069307712.1 and WP_083255597.1 and WP_083255807.1.
- L-alanine-D-glutamate-meso-2,6-diaminoheptanedioate + ATP + UDP-N-acetylmuramate → ADP + H+ + Phosphate + UDP-N-acetylmuramoyl-L-alanyl-D-gamma-glutamyl-meso-2,6-diaminopimelate in the cytosol. UDP-N-acetylmuramate:L-alanyl-gamma-D-glutamyl-meso-diaminopimelate ligase, no gene assigned.
- N-Acetyl-D-glucosamine(anhydrous)N-Acetylmuramyl-tripeptide [periplasm] + H+ [periplasm] → N-Acetyl-D-glucosamine(anhydrous)N-Acetylmuramyl-tripeptide [cytosol] + H+ [cytosol]. GlcNAc-anhMurNAc tripeptide transport in via proton symport (periplasm), no gene assigned.
- N-Acetyl-D-glucosamine(anhydrous)N-Acetylmuramyl-tripeptide + H2O → L-alanine-D-glutamate-meso-2,6-diaminoheptanedioate + N-Acetyl-D-glucosamine(anhydrous)N-Acetylmuramic acid in the cytosol. N-Acetyl-D-glucosamine(anhydrous)N-Acetylmuramyl-tripeptide amidase, encoded by WP_069306402.1.
- N-Acetyl-D-glucosamine(anhydrous)N-Acetylmuramic acid + H2O → N-Acetyl-D-glucosamine + 1,6-anhydrous-N-Acetylmuramate in the cytosol. N-Acetyl-D-glucosamine(anhydrous)N-Acetylmuramyl beta -1,4-N-acetylglucosaminidase, encoded by WP_069307767.1.
- N-Acetyl-D-glucosamine + ATP → N-Acetyl-D-glucosamine 6-phosphate + ADP + H+ in the cytosol. N-acetylglucosamine kinase (EC 2.7.1.59), no gene assigned.
- 1,6-anhydrous-N-Acetylmuramate + ATP + H2O → N-acetylmuramate 6-phosphate + ADP + H+ in the cytosol. 1,6-anhydrous-N-Acetylmuramate kinase, encoded by WP_069307385.1.
- N-Acetyl-D-glucosamine(anhydrous)N-Acetylmuramyl-tripeptide + H2O → N-Acetyl-D-glucosamine + 1,6-anhydrous-N-Acetylmuramyl-tripeptide in the cytosol. N-Acetyl-D-glucosamine(anhydrous)N-Acetylmuramyl-tripeptide beta -1,4-N-acetylglucosaminidase, encoded by WP_069307767.1.
- 1,6-anhydrous-N-Acetylmuramyl-tripeptide + H2O → L-alanine-D-glutamate-meso-2,6-diaminoheptanedioate + 1,6-anhydrous-N-Acetylmuramate in the cytosol. Anhydrous-N-Acetylmuramyl-tripeptide amidase, encoded by WP_069306402.1.
- N-Acetyl-D-glucosamine(anhydrous)N-Acetylmuramyl-tetrapeptide + H2O → L-alanine-D-glutamate-meso-2,6-diaminoheptanedioate-D-alanine + N-Acetyl-D-glucosamine(anhydrous)N-Acetylmuramic acid in the periplasm. N-Acetyl-D-glucosamine(anhydrous)N-Acetylmuramyl-tetrapeptide amidase (periplasm), encoded by WP_069306402.1.
- L-alanine-D-glutamate-meso-2,6-diaminoheptanedioate-D-alanine + H2O → L-alanine-D-glutamate-meso-2,6-diaminoheptanedioate + D-Alanine in the periplasm. Tetrapeptide L,D-carboxypeptidase (periplasm), no gene assigned.
- H2O + Two disacharide linked murein units, pentapeptide crosslinked tetrapeptide (A2pm->D-ala) (middle of chain) → Two linked disacharide pentapeptide and tetrapeptide murein units (uncrosslinked, middle of chain) in the periplasm. Murein D,D-endopeptidase (murein5px4p) (periplasm), encoded by WP_083255656.1.
- H2O + Three disacharide linked murein units (tetrapeptide crosslinked tetrapeptide (A2pm->D-ala) & tetrapeptide corsslinked tetrapeptide (A2pm->D-ala)) (middle of chain) → Three disacharide linked murein units (tetrapeptide crosslinked tetrapeptide (A2pm->D-ala), one uncrosslinked tetrapaptide) (middle of chain) in the periplasm. Murein D,D-endopeptidase (murein4px4px4p) (periplasm), encoded by WP_083255656.1.
- Three disacharide linked murein units (tetrapeptide crosslinked tetrapeptide (A2pm->D-ala), one uncrosslinked tetrapaptide) (middle of chain) → N-Acetyl-D-glucosamine(anhydrous)N-Acetylmuramyl-tetrapeptide + Two disacharide linked murein units, tetrapeptide corsslinked tetrapeptide (A2pm->D-ala) (middle of chain) in the periplasm. Murein lytic transglycosylase (murein4px4p4p) (periplasm), encoded by WP_083255386.1 or WP_083255603.1.
- H2O + Two disacharide linked murein units, tetrapeptide corsslinked tetrapeptide (A2pm->D-ala) (middle of chain) → Two linked disacharide tetrapeptide murein units (uncrosslinked, middle of chain) in the periplasm. Murein D,D-endopeptidase (murein4px4p) (periplasm), encoded by WP_083255656.1.
- Two linked disacharide tetrapeptide murein units (uncrosslinked, middle of chain) → 2 N-Acetyl-D-glucosamine(anhydrous)N-Acetylmuramyl-tetrapeptide in the periplasm. Murein lytic transglycosylase (murein4p4p) (periplasm), encoded by WP_083255386.1 or WP_083255603.1.
- H2O + Two disacharide linked murein units, tripeptide crosslinked tripeptide (A2pm->A2pm) (middle of chain) → Two linked disacharide tripeptide murein units (uncrosslinked, middle of chain) in the periplasm. Murein L,D-endopeptidase (murein3px3p) (periplasm), encoded by WP_069306006.1 or WP_069306599.1 or WP_069307315.1 or WP_069307378.1 or WP_069307775.1 or WP_083255512.1.
- Two linked disacharide tripeptide murein units (uncrosslinked, middle of chain) → 2 N-Acetyl-D-glucosamine(anhydrous)N-Acetylmuramyl-tripeptide in the periplasm. Murein lytic transglycosylase (murein3p3p) (periplasm), encoded by WP_083255386.1 or WP_083255603.1.
- H2O + Two disacharide linked murein units, pentapeptide corsslinked tripeptide (A2pm->A2pm) (middle of chain) → Two linked disacharide pentapeptide and tripeptide murein units (uncrosslinked, middle of chain) in the periplasm. Murein L,D-endopeptidase (murein5px3p) (periplasm), encoded by WP_069306006.1 or WP_069306599.1 or WP_069307315.1 or WP_069307378.1 or WP_069307775.1 or WP_083255512.1.

Genes: WP_069306500.1, WP_069306986.1, WP_069307712.1, WP_083255597.1, WP_083255807.1, WP_069306402.1, WP_069307767.1, WP_069307385.1, WP_083255656.1, WP_069306006.1, WP_069306599.1, WP_069307315.1, WP_069307378.1, WP_069307775.1, WP_083255512.1, WP_083255386.1, WP_083255603.1

Subsystem: Murein Recycling